Organism: Euzebyella marina RN62, genome GCF_003687485.1 (Bacteroidota); 7 of 8 orthologous groups of one pathway present.

- UbiE, Ubiquinone/menaquinone biosynthesis C-methylase UbiE/MenG (COG2226): D1013_RS04650 (WP_121847770.1, 247 aa), D1013_RS05325 (WP_121847884.1, 277 aa), D1013_RS05895 (WP_121847985.1, 242 aa), D1013_RS05990 (WP_121848004.1, 256 aa), D1013_RS08995 (WP_121848504.1, 256 aa), D1013_RS18130 (WP_121850170.1, 321 aa)
- CypX, Cytochrome P450 (COG2124; EC 1.14.14.46): D1013_RS03865 (WP_121847633.1, 443 aa)
- BioF, 7-keto-8-aminopelargonate synthetase (COG0156; EC 2.3.1.47): D1013_RS00550 (WP_121847028.1, 397 aa), D1013_RS09255 (WP_121848551.1, 803 aa), D1013_RS10245 (WP_121848741.1, 351 aa), D1013_RS13260 (WP_121849291.1, 419 aa), D1013_RS19815 (WP_121850472.1, 386 aa)
- BioA, Adenosylmethionine-8-amino-7-oxononanoate aminotransferase (COG0161; EC 2.6.1.62): D1013_RS19795 (WP_225621389.1, 433 aa)
- BioD, Dethiobiotin synthetase (COG0132; EC 6.3.3.3): D1013_RS19805 (WP_121850470.1, 205 aa)
- BioB, Biotin synthase (COG0502; EC 2.8.1.6): D1013_RS19785 (WP_121850467.1, 364 aa)
- BirA2, Biotin-protein ligase (COG0340; EC 6.3.4.15): D1013_RS06245 (WP_121848051.1, 243 aa)
Not found in this genome: BioW (COG1424)

Pathway or system: Biotin biosynthesis.
